Lipid metabolism > glycerolipid biosynthesis > triacylglycerol > phospholipid:diacylglycerol acyltransferase activities > phospholipid:diacylglycerol acyltransferase (PDAT)
Populus trichocarpa, MapMan bin assignment (PLAZA 5.0)

Identifier: 5.2.3.2.1
Parent bin: Lipid metabolism > glycerolipid biosynthesis > triacylglycerol > phospholipid:diacylglycerol acyltransferase activities

Genes assigned to this bin (3):
- LOC7490955 (phospholipid:diacylglycerol acyltransferase 1)
- LOC18098005 (putative phospholipid:diacylglycerol acyltransferase 2)
- LOC7475706 (phospholipid:diacylglycerol acyltransferase 1)
